Peptidoglycan biosynthesis in Pedobacter petrophilus

Class: Cell wall biogenesis. Proteins placed by automatic annotation (unreviewed entries).

Member: D-alanine--D-alanine ligase (EC 6.3.2.4). Genes: ddl (GJU39_08325, A0A7K0FYE0)
  2 D-alanine + ATP = D-alanyl-D-alanine + ADP + phosphate + H(+) [RHEA:11224]
Member: UDP-N-acetylmuramate dehydrogenase (EC 1.3.1.98). Genes: murB (GJU39_02965, A0A7K0FTU5)
  UDP-N-acetyl-alpha-D-muramate + NADP(+) = UDP-N-acetyl-3-O-(1-carboxyvinyl)-alpha-D-glucosamine + NADPH + H(+) [RHEA:12248]
Member: glutamate racemase (EC 5.1.1.3). Genes: murI (GJU39_00995, A0A7K0FUN3)
  L-glutamate = D-glutamate [RHEA:12813]
Member: UDP-N-acetylmuramoyl-L-alanine--D-glutamate ligase (EC 6.3.2.9). Genes: murD (GJU39_05745, A0A7K0FVK8)
  UDP-N-acetyl-alpha-D-muramoyl-L-alanine + D-glutamate + ATP = UDP-N-acetyl-alpha-D-muramoyl-L-alanyl-D-glutamate + ADP + phosphate + H(+) [RHEA:16429]
Member: UDP-N-acetylglucosamine 1-carboxyvinyltransferase (EC 2.5.1.7). Genes: murA (GJU39_03405, A0A7K0FU65)
  phosphoenolpyruvate + UDP-N-acetyl-alpha-D-glucosamine = UDP-N-acetyl-3-O-(1-carboxyvinyl)-alpha-D-glucosamine + phosphate [RHEA:18681]
Member: UDP-N-acetylmuramate--L-alanine ligase (EC 6.3.2.8). Genes: murC (GJU39_05725, A0A7K0FWZ0)
  UDP-N-acetyl-alpha-D-muramate + L-alanine + ATP = UDP-N-acetyl-alpha-D-muramoyl-L-alanine + ADP + phosphate + H(+) [RHEA:23372]
Member: UDP-N-acetylmuramoyl-L-alanyl-D-glutamate--2,6-diaminopimelate ligase (EC 6.3.2.13). Genes: murE (GJU39_05755, A0A7K0FWI7)
  UDP-N-acetyl-alpha-D-muramoyl-L-alanyl-D-glutamate + meso-2,6-diaminopimelate + ATP = UDP-N-acetyl-alpha-D-muramoyl-L-alanyl-gamma-D-glutamyl-meso-2,6-diaminopimelate + ADP + phosphate + H(+) [RHEA:23676]
Member: peptidoglycan glycosyltransferase (EC 2.4.99.28). Genes: mtgA (GJU39_05415, A0A7K0FVY7)
  [GlcNAc-(1->4)-Mur2Ac(oyl-L-Ala-gamma-D-Glu-L-Lys-D-Ala-D-Ala)](n)-di-trans,octa-cis-undecaprenyl diphosphate + beta-D-GlcNAc-(1->4)-Mur2Ac(oyl-L-Ala-gamma-D-Glu-L-Lys-D-Ala-D-Ala)-di-trans,octa-cis-undecaprenyl diphosphate = [GlcNAc-(1->4)-Mur2Ac(oyl-L-Ala-gamma-D-Glu-L-Lys-D-Ala-D-Ala)](n+1)-di-trans,octa-cis-undecaprenyl diphosphate + di-trans,octa-cis-undecaprenyl diphosphate + H(+) [RHEA:23708]
Member: UDP-N-acetylmuramoyl-tripeptide--D-alanyl-D-alanine ligase (EC 6.3.2.10). Genes: murF (GJU39_09805, A0A7K0FYD1)
  D-alanyl-D-alanine + UDP-N-acetyl-alpha-D-muramoyl-L-alanyl-gamma-D-glutamyl-meso-2,6-diaminopimelate + ATP = UDP-N-acetyl-alpha-D-muramoyl-L-alanyl-gamma-D-glutamyl-meso-2,6-diaminopimeloyl-D-alanyl-D-alanine + ADP + phosphate + H(+) [RHEA:28374]
Member: phospho-N-acetylmuramoyl-pentapeptide-transferase (EC 2.7.8.13). Genes: mraY (GJU39_05750, A0A7K0FX90)
  UDP-N-acetyl-alpha-D-muramoyl-L-alanyl-gamma-D-glutamyl-meso-2,6-diaminopimeloyl-D-alanyl-D-alanine + di-trans,octa-cis-undecaprenyl phosphate = di-trans,octa-cis-undecaprenyl diphospho-N-acetyl-alpha-D-muramoyl-L-alanyl-D-glutamyl-meso-2,6-diaminopimeloyl-D-alanyl-D-alanine + UMP [RHEA:28386]
Member: undecaprenyldiphospho-muramoylpentapeptide beta-N-acetylglucosaminyltransferase (EC 2.4.1.227). Genes: murG (GJU39_05730, A0A7K0FVM9)
  di-trans,octa-cis-undecaprenyl diphospho-N-acetyl-alpha-D-muramoyl-L-alanyl-D-glutamyl-meso-2,6-diaminopimeloyl-D-alanyl-D-alanine + UDP-N-acetyl-alpha-D-glucosamine = di-trans,octa-cis-undecaprenyl diphospho-[N-acetyl-alpha-D-glucosaminyl-(1->4)]-N-acetyl-alpha-D-muramoyl-L-alanyl-D-glutamyl-meso-2,6-diaminopimeloyl-D-alanyl-D-alanine + UDP + H(+) [RHEA:31227]
Other members. Genes: GJU39_00565 (A0A7K0FSI0), GJU39_06070 (A0A7K0FW53), GJU39_10730 (A0A7K0FY98), GJU39_16815 (A0A7K0G2X2), GJU39_22505 (A0A7K0G6M8)
